Lysine metabolism in Sphingobium lactosutens DS20
Subsystem of EMBL GEMs Sphingobium lactosutens DS20, a genome-scale metabolic model of Sphingobium lactosutens DS20. It holds 6 reactions and 5 genes.
The model file names no subsystems; reactions are grouped by the subsystem or pathway that their identifiers have in BiGG, VMH, KEGG or MetaCyc, so a group may be only a fragment of its pathway.

1. Lysine oxygenase, EC 1.13.12.2
   L-Lysine + O2 → CO2 + H+ + H2O + 5-Aminopentanamide  (cytosol)

2. APENTAMAH, EC 3.5.1.30
   H2O + 5-Aminopentanamide → 5-Aminopentanoate + Ammonia  (cytosol)
   Genes: WP_021225270.1

3. 5-aminopentanoate:2-oxoglutarate aminotransferase, EC 2.6.1.48
   2-Oxoglutarate + 5-Aminopentanoate ⇌ L-Glutamate + 5-Oxopentanoate  (cytosol)

4. Glutarate-semialdehyde:NAD+ oxidoreductase, EC 1.2.1.20
   H2O + NAD+ + 5-Oxopentanoate → 2 H+ + NADH + Glutarate  (cytosol)
   Genes: WP_021228414.1 or WP_083951089.1

5. Glutaryl-CoA synthetase, EC 6.2.1.6
   ATP + CoA + Glutarate → ADP + Phosphate + Glutaryl-CoA  (cytosol)
   Genes: WP_021226393.1

6. Glutaryl-CoA dehydrogenase (citosol), EC 1.3.99.7
   FAD + H+ + Glutaryl-CoA → Crotonoyl-CoA + CO2 + FADH2  (cytosol)
   Genes: WP_021228187.1